Carbohydrate-active enzymes of one genome, by CAZy family (locus or protein name [GenBank protein]).
Glycoside Hydrolases (GH) in 17 proteins; GlycosylTransferases (GT) in 33 proteins; Carbohydrate Esterases (CE) in 3 proteins; Carbohydrate-Binding Modules (CBM) in 5 proteins

GH3 (1): HF896_16185 (NagZ) [QKD45050.1]
GH15 (1): HF896_03475 [QKD42721.1]
GH19 (1): HF896_01325 [QKD42333.1]
GH23 (5): HF896_05395 [QKD43076.1]; HF896_13100 [QKD44507.1]; HF896_03825 [QKD46243.1]; HF896_09135 [QKD43766.1]; HF896_03530 [QKD42732.1]
GH23+CBM50 (1): HF896_08685 [QKD43682.1]
GH73 (1): HF896_19405 (FlgJ) [QKD45649.1]
GH102 (1): HF896_21580 [QKD46043.1]
GH103 (2): HF896_10905 (MltB) [QKD44095.1]; HF896_12295 [QKD44355.1]
GH135 (1): HF896_05090 [QKD43020.1]
GH166+CE21 (1): HF896_05125 [QKD43026.1]
GHnc (2): HF896_20300 [QKD45811.1]; HF896_08575 (MltG) [QKD43662.1]
GT2 (7): HF896_01520 [QKD42369.1]; HF896_03795 [QKD42783.1]; HF896_04450 [QKD42899.1]; HF896_03710 [QKD42768.1]; HF896_16125 [QKD45039.1]; HF896_12715 [QKD44435.1]; HF896_07470 [QKD43461.1]
GT2+GTnc (1): HF896_19295 [QKD46373.1]
GT4 (8): HF896_04420 [QKD42893.1]; HF896_03800 [QKD46241.1]; HF896_05100 (PelF) [QKD43022.1]; HF896_04400 [QKD42890.1]; HF896_04405 [QKD42891.1]; HF896_01515 [QKD42368.1]; HF896_16120 [QKD46348.1]; HF896_03705 [QKD42767.1]
GT19 (1): HF896_07740 (LpxB) [QKD43512.1]
GT20 (1): HF896_03470 [QKD42720.1]
GT28 (1): HF896_18510 (MurG) [QKD45485.1]
GT30 (1): HF896_09860 [QKD43895.1]
GT41 (1): HF896_03075 [QKD42645.1]
GT51 (4): HF896_11560 [QKD44221.1]; HF896_04880 [QKD42980.1]; HF896_18405 (MtgA) [QKD45464.1]; HF896_16400 (PbpC) [QKD46352.1]
GT104 (1): HF896_13620 (EarP) [QKD44598.1]
GT119 (2): HF896_18515 (FtsW) [QKD45486.1]; HF896_18360 (RodA) [QKD45455.1]
GT121 (2): HF896_01510 [QKD42367.1]; HF896_04430 [QKD42895.1]
GTnc (2): HF896_01525 [QKD42370.1]; HF896_04385 [QKD42887.1]
CE4 (1): HF896_15870 (PuuE) [QKD44990.1]
CE11 (1): HF896_18445 [QKD45472.1]
CBM50 (4): HF896_21745 [QKD46074.1]; HF896_17120 [QKD45225.1]; HF896_15305 [QKD44891.1]; HF896_03665 (LysM) [QKD42759.1]

The entry described above is Alicycliphilus denitrificans DP3.